Organism: Heliomicrobium gestii. Proteins placed by automatic annotation (unreviewed entries).

Member. Genes: hypF (GTO89_02020, A0A845L5B5), hypF (GTO89_02900, A0A845L5T7)
  C-terminal L-cysteinyl-[HypE protein] + carbamoyl phosphate + ATP + H2O = C-terminal S-carboxamide-L-cysteinyl-[HypE protein] + AMP + phosphate + diphosphate + H(+) [RHEA:55636]

Pathway: [NiFe] hydrogenase maturation (protein modification) in Heliomicrobium gestii.
